EMBL GEMs Lachnoclostridium phytofermentans ISDg: Inorganic Ion Transport and Metabolism
Organism: Lachnoclostridium phytofermentans ISDg
32 reactions and 21 genes.
The model file names no subsystems; reactions are grouped by the subsystem or pathway that their identifiers have in BiGG, VMH, KEGG or MetaCyc, so a group may be only a fragment of its pathway.

- H+ [cytosol] + 2 Chloride [periplasm] => 2 Chloride [cytosol] + H+ [periplasm]. Chloride transport out via proton antiport (2:1) (periplasm), no gene assigned.
- Cu2+ [periplasm] => Cu2+ [cytosol]. Copper transport in via permease (no H+), encoded by WP_012198743.1.
- ATP [cytosol] + H2O [cytosol] + Fe-enterobactin [periplasm] => ADP [cytosol] + Fe-enterobactin [cytosol] + H+ [cytosol] + Phosphate [cytosol]. Fe-enterobactin transport via ABC system (periplasm) (EC 3.6.3.34), no gene assigned.
- 2 Fe-enterobactin + Reduced FMN => 2 Enterochelin + 2 Fe2+ + FMN + 2 H+ in the cytosol. Fe-enterobactin reduction (Fe(III)-unloading), no gene assigned.
- Fe2+ [cytosol] + H+ [periplasm] => H+ [cytosol] + Fe2+ [periplasm]. Iron (Fe+2) transport out via proton antiport (periplasm), encoded by WP_012201580.1.
- ATP [cytosol] + H2O [cytosol] + Fe2+ [periplasm] => ADP [cytosol] + Fe2+ [cytosol] + H+ [cytosol] + Phosphate [cytosol]. Iron (II) transport via ABC system (periplasm), encoded by WP_012198677.1 or WP_012200562.1.
- Fe2+ [periplasm] => Fe2+ [cytosol]. Iron (+2) transport in via permease (no H+), encoded by WP_012198743.1.
- Enterochelin [periplasm] + H+ [periplasm] => H+ [cytosol] + Enterochelin [extracellular space]. Enterochelin transport (secretion periplasm), no gene assigned.
- ATP [cytosol] + H2O [cytosol] + Magnesium [periplasm] => ADP [cytosol] + H+ [cytosol] + Magnesium [cytosol] + Phosphate [cytosol]. Magnesium (Mg+2) ABC transporter (ubtake, periplasm) (EC 3.6.3.2), encoded by WP_012198232.1 or WP_012201683.1 or WP_081428479.1.
- ATP [cytosol] + H2O [cytosol] + Molybdate [periplasm] => ADP [cytosol] + H+ [cytosol] + Molybdate [cytosol] + Phosphate [cytosol]. Molybdate transport via ABC system (periplasm) (EC 3.6.3.29), encoded by WP_012199849.1 and WP_012199850.1 and WP_012199851.1 and WP_012199852.1.
- Sodium [cytosol] + H+ [periplasm] => H+ [cytosol] + Sodium [periplasm]. Sodium transport out via proton antiport (cytoplasm to periplasm), encoded by WP_012199715.1.
- Ammonium [periplasm] <=> Ammonium [cytosol]. Ammonia reversible transport (periplasm), spontaneous (no gene).
- H+ [periplasm] + Phosphate [periplasm] <=> H+ [cytosol] + Phosphate [cytosol]. Phosphate reversible transport via symport (periplasm), encoded by WP_041703463.1.
- ATP [cytosol] + H2O [cytosol] + Salmochelin-S4-Fe-III [periplasm] => ADP [cytosol] + H+ [cytosol] + Phosphate [cytosol] + Salmochelin-S4-Fe-III [cytosol]. Salmochelin S4 Fe III transport via ABC system periplasm, no gene assigned.
- Reduced FMN + 2 Salmochelin-S4-Fe-III => 2 Fe2+ + FMN + 2 H+ + 2 Salmochelin-S4 in the cytosol. Salmochelin S4 Fe III reduction Fe III unloading, no gene assigned.
- H+ [periplasm] + Salmochelin-S4 [periplasm] => H+ [cytosol] + Salmochelin-S4 [extracellular space]. Salmochelin S4 transport secretion periplasm, no gene assigned.
- H+ [periplasm] + Sulfate [periplasm] => H+ [cytosol] + Sulfate [cytosol]. Sulfate transport in via proton symport (periplasm to cytoplasm), encoded by WP_012200595.1.
- ATP [cytosol] + H2O [cytosol] + Sulfate [periplasm] => ADP [cytosol] + H+ [cytosol] + Phosphate [cytosol] + Sulfate [cytosol]. Sulfate transport via ABC system (periplasm) (EC 3.6.3.25), encoded by WP_012199849.1 and WP_012199850.1 and WP_012199851.1 and WP_012199852.1.
- ATP [cytosol] + H2O [cytosol] + Thiosulfate [periplasm] => ADP [cytosol] + H+ [cytosol] + Phosphate [cytosol] + Thiosulfate [cytosol]. Thiosulfate transport via ABC system (periplasm) (EC 3.6.3.25), encoded by WP_012199849.1 and WP_012199850.1 and WP_012199851.1 and WP_012199852.1.
- Cadmium [cytosol] + H+ [periplasm] => H+ [cytosol] + Cadmium [periplasm]. Cadmium (Cd+2) transport out via proton antiport (periplasm), encoded by WP_012201580.1.
- Cadmium [periplasm] => Cadmium [cytosol]. Cadmium (+2) transport in via permease (no H+), encoded by WP_012198743.1.
- Co2+ [cytosol] + H+ [periplasm] => H+ [cytosol] + Co2+ [periplasm]. Cobalt (Co+2) transport out via proton antiport (periplasm), encoded by WP_012201580.1.
- Co2+ [periplasm] => Co2+ [cytosol]. Cobalt transport in via permease (no H+), encoded by WP_012198743.1.
- Mn2+ [cytosol] + H+ [periplasm] => H+ [cytosol] + Mn2+ [periplasm]. Manganese (Mn+2) transport out via proton antiport (periplasm), encoded by WP_012201580.1.
- Mn2+ [periplasm] => Mn2+ [cytosol]. Manganese transport in via permease (no H+), encoded by WP_012198743.1.
- ATP [cytosol] + H2O [cytosol] + Mn2+ [periplasm] => ADP [cytosol] + H+ [cytosol] + Mn2+ [cytosol] + Phosphate [cytosol]. Manganese Mn2 transport via ABC system periplasm (EC 3.6.3.35), encoded by WP_012198469.1 and WP_012198470.1 and WP_012198471.1.
- Nickel [cytosol] + H+ [periplasm] => H+ [cytosol] + Nickel [periplasm]. Nickle (Ni+2) transport out via proton antiport (periplasm), encoded by WP_012201580.1.
- ATP [cytosol] + H2O [cytosol] + Nickel [periplasm] => ADP [cytosol] + H+ [cytosol] + Nickel [cytosol] + Phosphate [cytosol]. Nickel transport via ABC system (uptake, periplasm) (EC 3.6.3.24), encoded by WP_081428479.1 or (WP_012198711.1 and WP_012198721.1 and WP_012198722.1).
- ATP [cytosol] + H2O [cytosol] + Zinc [cytosol] => ADP [cytosol] + H+ [cytosol] + Phosphate [cytosol] + Zinc [periplasm]. Zinc (Zn+2) ABC transporter, efflux (periplasm) (EC 3.6.3.5), encoded by WP_012198153.1.
- Zinc [periplasm] => Zinc [cytosol]. Zinc transport in via permease (no H+), encoded by WP_012198743.1.
- Zinc [cytosol] + H+ [periplasm] => H+ [cytosol] + Zinc [periplasm]. Zinc (Zn+2) transport out via proton antiport (periplasm), encoded by WP_012201580.1.
- ATP [cytosol] + H2O [cytosol] + Zinc [periplasm] => ADP [cytosol] + H+ [cytosol] + Phosphate [cytosol] + Zinc [cytosol]. Zinc (Zn+2) transport via ABC system (periplasm) (EC 3.6.3.5), encoded by WP_012198469.1 and WP_012198470.1 and WP_012198471.1.

Genes: WP_012201580.1, WP_012198743.1, WP_012198677.1, WP_012200562.1, WP_012198232.1, WP_012201683.1, WP_081428479.1, WP_012198469.1, WP_012198470.1, WP_012198471.1, WP_012199849.1, WP_012199850.1, WP_012199851.1, WP_012199852.1, WP_012199715.1, WP_012198711.1, WP_012198721.1, WP_012198722.1, WP_041703463.1, WP_012200595.1, WP_012198153.1